gpc4
Organism: Xenopus tropicalis

Ligands in cell-cell communication lists:
- bpi: listed by ConnectomeDB2025; inferred from the human pair; PMID 18055828
- col18a1: listed by ConnectomeDB2025; inferred from the human pair; PMID 11336704
- fgf2: listed by ConnectomeDB2025; inferred from the human pair; PMID 11066092
- lrrtm4: listed by ConnectomeDB2025; inferred from the human pair; PMID 23911103